A KEGG organism pathway
Organism: Aminipila butyrica (Prokaryotes > Bacteria > Clostridia > Aminipila)
Projected from a reference pathway through KEGG orthologs, so not all of it need apply to this organism.

Reaction sequence 1:
(1) Carbamoyl phosphate + L-Ornithine => L-Citrulline. Carbamoyl phosphate + L-Ornithine <=> Orthophosphate + L-Citrulline (R01398, EC 2.1.3.3). Catalysed by ornithine carbamoyltransferase: argF (Ami103574_09700).
(2) L-Citrulline + L-Aspartate => N-(L-Arginino)succinate. ATP + L-Citrulline + L-Aspartate <=> AMP + Diphosphate + N-(L-Arginino)succinate (R01954, EC 6.3.4.5). Catalysed by argininosuccinate synthase: Ami103574_07035.
(3) N-(L-Arginino)succinate => L-Arginine + Fumarate. N-(L-Arginino)succinate <=> Fumarate + L-Arginine (R01086, EC 4.3.2.1). Catalysed by argininosuccinate lyase: argH (Ami103574_15030).

Reaction sequence 2 (genes listed for only part of it):
(1) Ammonia => L-Glutamine. ATP + L-Glutamate + Ammonia <=> ADP + Orthophosphate + L-Glutamine (R00253, EC 6.3.1.2). Catalysed by glutamine synthetase: Ami103574_00350, Ami103574_11415.
(2) L-Glutamine => Carbamoyl phosphate. 2 ATP + L-Glutamine + HCO3- + H2O <=> 2 ADP + Orthophosphate + L-Glutamate + Carbamoyl phosphate (R00575, EC 6.3.5.5). Catalysed by carbamoyl-phosphate synthase large subunit: carB (Ami103574_12900); carbamoyl-phosphate synthase small subunit: carA (Ami103574_12905).
(3) Carbamoyl phosphate => L-Citrulline. Reaction R01398 (argF), as in step 1 of reaction sequence 1.
(4) L-Citrulline => N-(L-Arginino)succinate. Reaction R01954 (Ami103574_07035), as in step 2 of reaction sequence 1.
(5) N-(L-Arginino)succinate => L-Arginine. Reaction R01086 (argH), as in step 3 of reaction sequence 1.
(6) L-Arginine => CO2 + Ammonia. Reaction R13308. No gene is listed for this step.

Further reactions:
L-Glutamate => N-Acetyl-L-glutamate. Acetyl-CoA + L-Glutamate <=> CoA + N-Acetyl-L-glutamate (R00259, EC 2.3.1.1). Catalysed by amino-acid N-acetyltransferase: Ami103574_06090.
L-Arginine => L-Ornithine + Urea. L-Arginine + H2O <=> L-Ornithine + Urea (R00551, EC 3.5.3.1). Catalysed by arginase: Ami103574_08440.
Ammonia <=> Carbamoyl phosphate. ATP + Ammonia + HCO3- <=> ADP + Carbamoyl phosphate + H2O (R00150, EC 2.7.2.2). Catalysed by carbamate kinase: arcC (Ami103574_09695).
L-Glutamate <=> Ammonia. L-Glutamate + NADP+ + H2O <=> 2-Oxoglutarate + Ammonia + NADPH + H+ (R00248, EC 1.4.1.4). Catalysed by glutamate dehydrogenase (NADP+): gdhA (Ami103574_07265).
L-Arginine <=> L-Citrulline. L-Arginine + H2O <=> L-Citrulline + Ammonia (R00552, EC 3.5.3.6). Catalysed by arginine deiminase: arcA (Ami103574_09705).
L-Glutamine => Ammonia. L-Glutamine + H2O <=> L-Glutamate + Ammonia (R00256, EC 6.3.5.5). Catalysed by carbamoyl-phosphate synthase large subunit: carB; carbamoyl-phosphate synthase small subunit: carA.
2-Oxoglutarate => L-Glutamate. L-Aspartate + 2-Oxoglutarate <=> Oxaloacetate + L-Glutamate (R00355, EC 2.6.1.1). Catalysed by aspartate aminotransferase: Ami103574_08760; aspartate aminotransferase: Ami103574_06230.

This pathway is Arginine biosynthesis - Aminipila butyrica.
KEGG pathway abut00220
Class: Metabolism > Amino acid metabolism

Modules complete in this genome:
Arginine biosynthesis, ornithine => arginine (M00844)
